# Arginine biosynthesis - Haloterrigena turkmenica
KEGG pathway htu00220
Organism: Haloterrigena turkmenica (Prokaryotes > Archaea > Methanobacteriota > Haloterrigena)
Derived from the reference map by orthology, which does not show that the pathway is active here.
Class: Metabolism > Amino acid metabolism

[Ornithine biosynthesis, mediated by LysW, glutamate => ornithine (module M00763, complete in this genome)]
1) L-Glutamate => LysW-L-glutamate. L-Glutamate + alpha-Aminoadipate carrier protein LysW + ATP <=> LysW-L-glutamate + ADP + Orthophosphate (R10929, EC 6.3.2.60). Catalysed by glutamate---[amino group carrier protein] ligase: Htur_0328.
2) LysW-L-glutamate => LysW-L-glutamyl 5-phosphate. LysW-L-glutamate + ATP <=> LysW-L-glutamyl 5-phosphate + ADP (R10930, EC 2.7.2.19). Catalysed by [amino group carrier protein]-L-2-aminoadipate/L-glutamate 6-kinase: Htur_0326.
3) LysW-L-glutamyl 5-phosphate => LysW-L-glutamate 5-semialdehyde. LysW-L-glutamyl 5-phosphate + NADPH + H+ <=> LysW-L-glutamate 5-semialdehyde + NADP+ + Orthophosphate (R10931, EC 1.2.1.106). Catalysed by [amino group carrier protein]-6-phospho-L-2-aminoadipate/5-phospho-L-glutamate reductase: Htur_0327.
4) LysW-L-glutamate 5-semialdehyde => LysW-L-ornithine. LysW-L-glutamate 5-semialdehyde + L-Glutamate <=> LysW-L-ornithine + 2-Oxoglutarate (R10932, EC 2.6.1.-). Catalysed by [amino-group carrier protein]-gamma-(L-lysyl/L-ornithyl)-L-glutamate aminotransferase: Htur_0325.
5) LysW-L-ornithine => L-Ornithine. LysW-L-ornithine + H2O <=> L-Ornithine + alpha-Aminoadipate carrier protein LysW (R10933, EC 3.5.1.132). Catalysed by [amino group carrier protein]-lysine/ornithine hydrolase: Htur_0324.

[Arginine biosynthesis, ornithine => arginine (module M00844, complete in this genome)]
1) Carbamoyl phosphate + L-Ornithine => L-Citrulline. Carbamoyl phosphate + L-Ornithine <=> Orthophosphate + L-Citrulline (R01398, EC 2.1.3.3). Catalysed by ornithine carbamoyltransferase: Htur_0323.
2) L-Citrulline + L-Aspartate => N-(L-Arginino)succinate. ATP + L-Citrulline + L-Aspartate <=> AMP + Diphosphate + N-(L-Arginino)succinate (R01954, EC 6.3.4.5). Catalysed by argininosuccinate synthase: Htur_0331.
3) N-(L-Arginino)succinate => L-Arginine + Fumarate. N-(L-Arginino)succinate <=> Fumarate + L-Arginine (R01086, EC 4.3.2.1). Catalysed by argininosuccinate lyase: Htur_0330.

[Further reactions]
L-Glutamate => N-Acetyl-L-glutamate. Acetyl-CoA + L-Glutamate <=> CoA + N-Acetyl-L-glutamate (R00259, EC 2.3.1.1). Catalysed by amino-acid N-acetyltransferase: Htur_0222.
N-Acetyl-L-citrulline => L-Citrulline. N-Acetyl-L-citrulline + H2O <=> Acetate + L-Citrulline (R09107, EC 3.5.1.16). Catalysed by acetylornithine deacetylase: Htur_3515.
Ammonia => L-Glutamine. ATP + L-Glutamate + Ammonia <=> ADP + Orthophosphate + L-Glutamine (R00253, EC 6.3.1.2). Catalysed by glutamine synthetase: Htur_5189, Htur_3015.
N-Acetylornithine => L-Ornithine. N-Acetylornithine + H2O <=> Acetate + L-Ornithine (R00669, EC 3.5.1.16). Catalysed by acetylornithine deacetylase: Htur_3515.
L-Arginine => L-Ornithine + Urea. L-Arginine + H2O <=> L-Ornithine + Urea (R00551, EC 3.5.3.1). Catalysed by arginase: Htur_1073, Htur_2266.
L-Glutamate <=> Ammonia. L-Glutamate + NAD+ + H2O <=> 2-Oxoglutarate + Ammonia + NADH + H+ (R00243, EC 1.4.1.3). Catalysed by glutamate dehydrogenase (NAD(P)+): Htur_1074, Htur_1158, Htur_1153, Htur_2811, Htur_4038, Htur_2942.
L-Glutamate <=> Ammonia. L-Glutamate + NADP+ + H2O <=> 2-Oxoglutarate + Ammonia + NADPH + H+ (R00248, EC 1.4.1.3). Catalysed by glutamate dehydrogenase (NAD(P)+): Htur_1074, Htur_1158, Htur_1153, Htur_2811, Htur_4038, Htur_2942.
L-Glutamine => Ammonia. L-Glutamine + H2O <=> L-Glutamate + Ammonia (R00256, EC 3.5.1.2). Catalysed by phosphoribosylformylglycinamidine synthase subunit PurQ / glutaminase: Htur_0656.
Urea => Ammonia + HCO3-. Urea + 2 H2O <=> HCO3- + 2 Ammonia (R13420, EC 3.5.1.5). Catalysed by urease subunit alpha: Htur_1558; urease subunit beta: Htur_1559; urease subunit gamma: Htur_1557.
2-Oxoglutarate => L-Glutamate. L-Aspartate + 2-Oxoglutarate <=> Oxaloacetate + L-Glutamate (R00355, EC 2.6.1.1). Catalysed by aspartate aminotransferase: Htur_1170, Htur_1121, Htur_1983, Htur_2619.

[Other genes on the map]
Htur_0329: lysine biosynthesis protein LysW [K05826]

[Modules complete in this genome]
Ornithine biosynthesis, mediated by LysW, glutamate => ornithine (M00763)
Arginine biosynthesis, ornithine => arginine (M00844)
